Butirosin and neomycin biosynthesis in Serratia plymuthica (strain AS9)
Subsystem of Path2Models BMID000000141163, a genome-scale metabolic model of Serratia plymuthica (strain AS9). It holds 3 reactions and 3 genes.
The model assigns no subsystems; reactions are grouped by the KEGG pathway of their KEGG reaction, so a group may be only a fragment of its pathway. Arrows are two-way because the pipeline did not curate directions.

- H(+) + beta-D-glucose 6-phosphate(2-) + ADP ⇌ ATP + D-glucopyranose in the intracellular. ATP:D-glucose 6-phosphotransferase (EC 2.7.1.1, 2.7.1.2), encoded by glk [SerAS9_3600]. KEGG R00299.
- 2 H(+) + flavin mononucleotide + NADPH ⇌ FMNH2 + NADP(+) in the intracellular. FMNH2:NADP+ oxidoreductase (EC 1.5.1.-, 1.5.1.29, 1.5.1.38, 1.5.1.39), encoded by ssuE [SerAS9_1711] or fre [SerAS9_0215]. KEGG R05706.
- 2 H(+) + NADH(2-) + flavin mononucleotide ⇌ FMNH2 + NAD(+) in the intracellular. FMNH2:NAD+ oxidoreductase (EC 1.5.1.-, 1.5.1.29, 1.5.1.39, 1.5.1.41, 1.5.1.42), encoded by fre [SerAS9_0215] or ssuE [SerAS9_1711]. KEGG R05705.